Organism: Solanum lycopersicum
Source: MapMan bin assignment (PLAZA 5.0)

Genes assigned to this bin (2):
- LOC101262117 (mitochondrial import receptor subunit TOM9-2)
- LOC101245431 (mitochondrial import receptor subunit TOM9-2)

MapMan bin: Protein translocation > mitochondrion > outer mitochondrion membrane TOM translocation system > component Tom22
Identifier: 23.2.1.4
Parent bin: Protein translocation > mitochondrion > outer mitochondrion membrane TOM translocation system
